One subsystem of EMBL GEMs Streptomyces qinglanensis CGMCC 4 6825, a genome-scale metabolic model of Streptomyces qinglanensis CGMCC 4 6825: 4 reactions and 7 genes.
The model file names no subsystems; reactions are grouped by the subsystem or pathway that their identifiers have in BiGG, VMH, KEGG or MetaCyc, so a group may be only a fragment of its pathway.

1. Methylglyoxal synthase, EC 4.2.3.3
   Dihydroxyacetone phosphate -> Methylglyoxal + Phosphate  (cytosol)
   Genes: none (spontaneous)

2. Aldose reductase (methylglyoxal), EC 1.1.1.-
   H+ + Methylglyoxal + NADPH -> Acetol + NADP+  (cytosol)
   Genes: WP_074999882.1 or WP_075000948.1 or WP_075001777.1

3. Lactoylglutathione lyase, EC 4.4.1.5
   Reduced glutathione + Methylglyoxal -> (R)-S-Lactoylglutathione  (cytosol)
   Genes: WP_075000743.1 or WP_075000905.1

4. Hydroxyacylglutathione hydrolase, EC 3.1.2.6
   H2O + (R)-S-Lactoylglutathione -> Reduced glutathione + H+ + D-Lactate  (cytosol)
   Genes: WP_075002064.1 or WP_075003317.1

Genes: WP_074999882.1, WP_075000948.1, WP_075001777.1, WP_075002064.1, WP_075003317.1, WP_075000743.1, WP_075000905.1

Subsystem: Methylglyoxal Metabolism